Selenocompound metabolism in Monoglobus pectinilyticus (metagenomic species pangenome msp_0735)
Subsystem of Gut microbiome atlas model msp_0735, a genome-scale metabolic model of Monoglobus pectinilyticus (metagenomic species pangenome msp_0735). It holds 4 reactions.
The model file names no subsystems; reactions are grouped by the subsystem or pathway that their identifiers have in BiGG, VMH, KEGG or MetaCyc, so a group may be only a fragment of its pathway.

- H2O + Selenomethionine <=> NH3 + 2-Oxobutyrate + Methaneselenol in the cytosol. Selenomethionine methanethiol-lyase (deaminating) (EC 4.4.1.11), no gene assigned.
- H2O + Selenocystathionine => NH3 + Pyruvate + Selenohomocysteine in the cytosol. Selenocystathionine L-homocysteine-lyase (deaminating) (EC 4.4.1.8), no gene assigned.
- 2 H+ + Selenophosphate + L-Seryl-tRNA(Sec) <=> Phosphate + L-Selenocysteinyl-tRNA(Sec) in the cytosol. selenocysteine synthase (EC 2.9.1.1), no gene assigned.
- 3 NADPH + 3 H+ + Selenite => 3 H2O + 3 NADP + Selenide in the cytosol. Hydrogen selenide:NADP+ oxidoreductase (EC 1.8.1.-), no gene assigned.